A KEGG organism pathway
Organism: Dermochelys coriacea (leatherback sea turtle) (Eukaryotes > Animals > Reptiles > Testudines)
Projected from a reference pathway through KEGG orthologs, so not all of it need apply to this organism.

Interactions and regulation (reference wiring, genes placed by orthology)
  VAMP1/VAMP3/119861320 [VAMP2] activates the complex of SNAP23 + STX1A group (STX1A, STX2, STX1B, STX3, STX4, 119861532 [STX1B_2_3]).
  119860687 [VAMP4] activates the complex of SNAP23 + STX1A group.
  119860687 [VAMP4] activates the complex of STX16 + STX6 + VTI1B/VTI1A.
  YKT6 activates the complex of VTI1B/VTI1A + STX8 + STX7.
  BET1/BET1L activates the complex of SEC22B + GOSR2 + STX5.
  SEC22B activates the complex of BNIP1 + USE1 + STX18.

Genes
  STX1A (119844822): syntaxin 1A [K04560]
  STX2 (119843945): syntaxin 1B/2/3 [K08486]
  STX1B (119856801): syntaxin 1B/2/3 [K08486]
  STX3 (119856893): syntaxin 1B/2/3 [K08486]
  119861532: syntaxin 1B/2/3 [K08486]
  STX11 (119852888): syntaxin 11 [K08487]
  STX19 (119858110): syntaxin 11 [K08487]
  STX7 (119853512): syntaxin 7 [K08488]
  STX16 (119842003): syntaxin 16 [K08489]
  STX5 (119859404): syntaxin 5 [K08490]
  STX17 (119850494): syntaxin 17 [K08491]
  STX18 (119855012): syntaxin 18 [K08492]
  VTI1B (119856626): vesicle transport through interaction with t-SNAREs 1 [K08493]
  VTI1A (119859140): vesicle transport through interaction with t-SNAREs 1 [K08493]
  GOSR1 (119844577): Golgi SNAP receptor complex member 1 [K08495]
  GOSR2 (119849091): Golgi SNAP receptor complex member 2 [K08496]
  BNIP1 (119860714): protein transport protein SEC20 [K08497]
  STX6 (119859937): syntaxin 6 [K08498]
  STX8 (119842974): syntaxin 8 [K08501]
  BET1 (119851906): blocked early in transport 1 [K08504]
  BET1L (119856979): blocked early in transport 1 [K08504]
  USE1 (119848212): unconventional SNARE in the endoplasmic reticulum protein 1 [K08507]
  SNAP23 (119857087): synaptosomal-associated protein 23 [K08508]
  SNAP29 (119843786): synaptosomal-associated protein 29 [K08509]
  VAMP1 (119847209): vesicle-associated membrane protein 1 [K08510]
  VAMP8 (119848840): vesicle-associated membrane protein 8 [K08512]
  119860687: vesicle-associated membrane protein 4 [K08513]
  VAMP7 (119861409): vesicle-associated membrane protein 7 [K08515]
  YKT6 (119848774): synaptobrevin homolog YKT6 [K08516]
  SEC22B (119860745): vesicle transport protein SEC22 [K08517]
  STX4 (119856803): syntaxin 4 [K13502]
  119861320: vesicle-associated membrane protein 2 [K13504]
  VAMP3 (119845138): vesicle-associated membrane protein 3 [K13505]

Name of this pathway: SNARE interactions in vesicular transport - Dermochelys coriacea (leatherback sea turtle)
KEGG pathway dcc04130
Class: Genetic Information Processing > Folding, sorting and degradation
